1-deoxy-D-xylulose 5-phosphate biosynthesis in Thermosipho japonicus

Class: Metabolic intermediate biosynthesis. Proteins placed by automatic annotation (unreviewed entries).

Sub-pathway: 1-deoxy-D-xylulose 5-phosphate from D-glyceraldehyde 3-phosphate and pyruvate
Step 1 of 1: 1-deoxy-D-xylulose-5-phosphate synthase (EC 2.2.1.7). Genes: dxs (HNP65_000926, A0A841GSB9)
  D-glyceraldehyde 3-phosphate + pyruvate + H(+) = 1-deoxy-D-xylulose 5-phosphate + CO2 [RHEA:12605]
